Glycine and Serine Metabolism in Agrococcus lahaulensis DSM 17612
Subsystem of EMBL GEMs Agrococcus lahaulensis DSM 17612, a genome-scale metabolic model of Agrococcus lahaulensis DSM 17612. It holds 10 reactions and 10 genes.
The model file names no subsystems; reactions are grouped by the subsystem or pathway that their identifiers have in BiGG, VMH, KEGG or MetaCyc, so a group may be only a fragment of its pathway.

1. D-serine dehydrogenase
   NADP+ + D-Serine <=> 2-Aminomalonate semialdehyde + H+ + NADPH  (cytosol)
   Genes: WP_035254349.1

2. L-serine dehydrogenase, EC 1.1.1.276
   NADP+ + L-Serine <=> 2-Aminomalonate semialdehyde + H+ + NADPH  (cytosol)
   Genes: WP_035254349.1

3. Phosphoglycerate dehydrogenase, EC 1.1.1.95
   3-Phospho-D-glycerate + NAD+ => 3-Phosphohydroxypyruvate + H+ + NADH  (cytosol)
   Genes: WP_026373531.1 or WP_051222738.1

4. Phosphoserine transaminase, EC 2.6.1.52
   3-Phosphohydroxypyruvate + L-Glutamate => 2-Oxoglutarate + O-Phospho-L-serine  (cytosol)
   Genes: WP_084155325.1

5. Phosphoserine phosphatase (L-serine), EC 3.1.3.3
   H2O + O-Phospho-L-serine => Phosphate + L-Serine  (cytosol)
   Genes: WP_026374413.1

6. Glycine hydroxymethyltransferase, reversible, EC 2.1.2.1
   L-Serine + 5,6,7,8-Tetrahydrofolate <=> Glycine + H2O + 5,10-Methylenetetrahydrofolate  (cytosol)
   Genes: WP_026374286.1

7. Glycine C-acetyltransferase, EC 2.3.1.37
   Acetyl-CoA + Glycine <=> L-2-Amino-3-oxobutanoate + CoA  (cytosol)
   Genes: WP_026372723.1

8. L-serine deaminase, EC 4.3.1.19
   L-Serine => Ammonium + Pyruvate  (cytosol)
   Genes: WP_026373552.1 or WP_035253828.1

9. D-serine deaminase, EC 4.3.1.18
   D-Serine => Ammonium + Pyruvate  (cytosol)
   Genes: WP_035253828.1

10. L-threonine dehydrogenase, EC 1.1.1.103
   NAD+ + L-Threonine => L-2-Amino-3-oxobutanoate + H+ + NADH  (cytosol)
   Genes: WP_026372722.1

Genes: WP_035254349.1, WP_026374286.1, WP_026372723.1, WP_026373531.1, WP_051222738.1, WP_084155325.1, WP_026374413.1, WP_035253828.1, WP_026373552.1, WP_026372722.1